Complex: Predicted complex SLC17A2-TMEM31-UBQLN1-UBQLN2 and others
Organism: Homo sapiens
Complex Portal accession: CPX-19069

Components:
1. SLC17A2 (Sodium-dependent phosphate transport protein 3, UniProt O00624)
2. TMEM31 (Transmembrane protein 31, UniProt Q5JXX7)
3. VPS13D (Intermembrane lipid transfer protein VPS13D, UniProt Q5THJ4)
4. UBQLN4 (Ubiquilin-4, UniProt Q9NRR5)
5. ZRANB1 (Ubiquitin thioesterase ZRANB1, UniProt Q9UGI0)
6. UBQLN2 (Ubiquilin-2, UniProt Q9UHD9)
7. UBQLN1 (Ubiquilin-1, UniProt Q9UMX0)

hu.MAP: huMAP3_11071.1
Evidence: machine learning method evidence used in automatic assertion (ECO:0008004)